Organism: Cucumis sativus
Source: MapMan bin assignment (MapMan store resource 536)

Genes assigned to this bin (1):
- csav3_4g001950

MapMan bin: Protein translocation > endoplasmic reticulum > co-translational insertion system > SRP (signal recognition particle) complex > component SRP54
Identifier: 23.3.1.1.5
Parent bin: Protein translocation > endoplasmic reticulum > co-translational insertion system > SRP (signal recognition particle) complex
